One subsystem of Gut microbiome atlas model msp_1992, a genome-scale metabolic model of unclassified Bacteroides (metagenomic species pangenome msp_1992): 8 reactions.
The model file names no subsystems; reactions are grouped by the subsystem or pathway that their identifiers have in BiGG, VMH, KEGG or MetaCyc, so a group may be only a fragment of its pathway.

- Ribose 1-phosphate + 5-FU <=> Phosphate + H+ + 5-Fluorouridine in the cytosol. 5-fluorouridine:phosphate alpha-D-ribosyltransferase (EC 2.4.2.3), no gene assigned.
- ATP + 5-Fluorouridine <=> ADP + 5-Fluorouridine monophosphate in the cytosol. ATP:5-fluorouridine 5'-phosphotransferase (EC 2.7.1.48), no gene assigned.
- PRPP + 5-FU => PPi + 5-Fluorouridine monophosphate in the cytosol. 5-fluorouridine monophosphate:diphosphate (EC 2.4.2.10), no gene assigned.
- ATP + Floxuridine => ADP + 5-Fluorodeoxyuridine monophosphate in the cytosol. ATP:5-fluorodeoxyuridine 5'-phosphotransferase (EC 2.7.1.21), no gene assigned.
- PRPP + Mercaptopurine <=> PPi + 6-Thioinosine 5'-monophosphate in the cytosol. 6-thioinosine 5'-monophosphate:diphosphate (EC 2.4.2.8), no gene assigned.
- PRPP + 6-Methylmercaptopurine => PPi + 6-Methylthioinosine-5'-monophosphate in the cytosol. 6-methylthiopurine 5'-monophosphate ribonucleotide:diphosphate (EC 2.4.2.8), no gene assigned.
- PRPP + Thioguanine <=> PPi + 6-Thioguanosine monophosphate in the cytosol. 6-thioguanosine monophosphate:diphosphate (EC 2.4.2.8), no gene assigned.
- H2O + SN-38G => Glucuronate + SN-38 in the cytosol. SN38 glucuronide glucuronosohydrolase (EC 3.2.1.31), no gene assigned.

Subsystem: Drug metabolism - other enzymes